EMBL GEMs Belnapia rosea CGMCC 1 10758: Fatty acid activation
Organism: Belnapia rosea CGMCC 1 10758
6 reactions and 6 genes.
The model file names no subsystems; reactions are grouped by the subsystem or pathway that their identifiers have in BiGG, VMH, KEGG or MetaCyc, so a group may be only a fragment of its pathway.

1. Fatty acid  CoA ligase  hexadecanoate (FACOAL160), EC 6.2.1.3
   ATP + CoA + Hexadecanoate (n-C16:0) -> AMP + Palmitoyl-CoA (n-C16:0CoA) + Diphosphate  (cytosol)
   Genes: WP_090560874.1 or WP_090561037.1 or WP_090562103.1 or WP_090566824.1 or WP_090566876.1 or WP_090571190.1

2. Fatty acid  CoA ligase  hexadecenoate (FACOAL161)
   ATP + CoA + Hexadecenoate (n-C16:1) -> AMP + Hexadecenoyl-CoA (n-C16:1CoA) + Diphosphate  (cytosol)
   Genes: WP_090561037.1 or WP_090562103.1 or WP_090566824.1 or WP_090571190.1

3. Fatty acid  CoA ligase  octadecanoate (FACOAL180), EC 6.2.1.3
   ATP + CoA + Octadecanoate (n-C18:0) -> AMP + Diphosphate + Stearoyl-CoA (n-C18:0CoA)  (cytosol)
   Genes: WP_090571190.1

4. Fatty acid  CoA ligase  octadecenoate (FACOAL181)
   ATP + CoA + Octadecenoate (n-C18:1) -> AMP + Octadecenoyl-CoA (n-C18:1CoA) + Diphosphate  (cytosol)
   Genes: WP_090561037.1 or WP_090562103.1 or WP_090566824.1 or WP_090571190.1

5. Fatty-acid--CoA ligase (FACOAL200)
   ATP + CoA + Arachidic acid -> AMP + Diphosphate + Arachidyl coenzyme A  (cytosol)
   Genes: WP_090571190.1

6. Fatty-acid--CoA ligase (octanoate) (FACOAL80), EC 6.2.1.3
   ATP + CoA + Octanoate (n-C8:0) -> AMP + Octanoyl-CoA (n-C8:0CoA) + Diphosphate  (cytosol)
   Genes: WP_090571190.1

Genes: WP_090560874.1, WP_090561037.1, WP_090562103.1, WP_090566824.1, WP_090566876.1, WP_090571190.1